Anaplerotic Reactions in Paenibacillus fonticola DSM 21315
Subsystem of EMBL GEMs Paenibacillus fonticola DSM 21315, a genome-scale metabolic model of Paenibacillus fonticola DSM 21315. It holds 4 reactions and 5 genes.
The model file names no subsystems; reactions are grouped by the subsystem or pathway that their identifiers have in BiGG, VMH, KEGG or MetaCyc, so a group may be only a fragment of its pathway.

1. Malic enzyme (NAD), EC 1.1.1.39
   L-Malate + NAD+ => CO2 + NADH + Pyruvate  (cytosol)
   Genes: WP_019636474.1 or WP_019637173.1

2. Malic enzyme (NADP), EC 1.1.1.40
   L-Malate + NADP+ => CO2 + NADPH + Pyruvate  (cytosol)
   Genes: WP_019636474.1 or WP_019637173.1

3. Inorganic diphosphatase, EC 3.6.1.1
   H2O + Diphosphate => H+ + 2 Phosphate  (cytosol)
   Genes: WP_019637614.1 or WP_019640306.1

4. Phosphoenolpyruvate carboxylase, EC 4.1.1.31
   CO2 + H2O + Phosphoenolpyruvate => H+ + Oxaloacetate + Phosphate  (cytosol)
   Genes: WP_019640691.1